# Myosin regulatory light chain 2, ventricular/cardiac muscle isoform (MYL2, UniProt Q3SZE5)

Organism: Bos taurus

## Regulation
Myosin light chain kinase, smooth muscle activates (+) Myosin regulatory light chain 2, ventricular/cardiac muscle isoform
Protein phosphatase 1 regulatory subunit 12B activates (+) Myosin regulatory light chain 2, ventricular/cardiac muscle isoform

## Function
Contractile protein that plays a role in heart development and function (By similarity). Following phosphorylation, plays a role in cross-bridge cycling kinetics and cardiac muscle contraction by increasing myosin lever arm stiffness and promoting myosin head diffusion; as a consequence of the increase in maximum contraction force and calcium sensitivity of contraction force. These events altogether slow down myosin kinetics and prolong duty cycle resulting in accumulated myosins being cooperatively recruited to actin binding sites to sustain thin filament activation as a means to fine-tune myofilament calcium sensitivity to force (By similarity). During cardiogenesis plays an early role in cardiac contractility by promoting cardiac myofibril assembly (By similarity).